MapMan bin: Chromatin organisation > histone chaperone activities > CAF1 histone chaperone complex > component CAF1c/MSI
Species: Aquilegia oxysepala
Database: MapMan bin assignment (PLAZA 5.0)
Identifier: 12.2.1.3
Parent bin: Chromatin organisation > histone chaperone activities > CAF1 histone chaperone complex

Genes assigned to this bin (3):
- Aqoxy1G01573
- Aqoxy5G01827
- Aqoxy7G01209
